One subsystem of IMPORTMODELS (hanpo-GEM), a genome-scale metabolic model of Rhodotorula toruloides: 33 reactions and 34 genes.

1. citrate to cis-aconitate(3-), cytoplasmic, EC 4.2.1.3
   citrate <=> cis-aconitate + H2O  (cytoplasm)
   Genes: RHTO_00539 or RHTO_08030
   Note: Included by getModelFromHomology

2. cis-aconitate(3-) to isocitrate, EC 4.2.1.3
   cis-aconitate + H2O <=> isocitrate  (cytoplasm)
   Genes: RHTO_00539 or RHTO_08030
   Note: Included by getModelFromHomology

3. isocitrate dehydrogenase (NADP), EC 1.1.1.42
   isocitrate + NADP(+) => 2-oxoglutarate + CO2 + NADPH  (cytoplasm)
   Genes: RHTO_04315
   Note: Included by getModelFromHomology

4. fumarase, cytoplasmic, EC 4.2.1.2
   fumarate + H2O <=> (S)-malate  (cytoplasm)
   Genes: RHTO_05746
   Note: Included by getModelFromHomology

5. malate dehydrogenase, cytoplasmic, EC 1.1.1.37
   (S)-malate + NAD <=> H+ + NADH + oxaloacetate  (cytoplasm)
   Genes: RHTO_03745 or RHTO_04363
   Note: Included by getModelFromHomology

6. phosphoenolpyruvate carboxykinase, EC 4.1.1.49
   ATP + oxaloacetate => ADP + CO2 + phosphoenolpyruvate  (cytoplasm)
   Genes: RHTO_07480
   Note: Included by getModelFromHomology

7. glycine cleavage system, EC 1.4.4.2, 1.8.1.4, 2.1.2.10
   L-glycine + NAD + THF => 5,10-methylenetetrahydrofolate + ammonium + CO2 + NADH  (mitochondrion)
   Genes: RHTO_02808 and RHTO_01709 and RHTO_07893 and RHTO_06925
   Note: Included by getModelFromHomology

8. isocitrate dehydrogenase (NADP+), peroxisomal, EC 1.1.1.42
   isocitrate + NADP(+) => 2-oxoglutarate + CO2 + NADPH  (peroxisome)
   Genes: RHTO_04315
   Note: Included by getModelFromHomology

9. itaconate-CoA ligase (ADP-forming), EC 6.2.1.5
   ATP + CoA + itaconate <=> ADP + itaconyl-CoA + phosphate  (mitochondrion)
   Genes: RHTO_05264 and RHTO_01205
   Note: Included by getModelFromHomology

10. malate dehydrogenase, peroxisomal, EC 1.1.1.37
   (S)-malate + NAD <=> H+ + NADH + oxaloacetate  (peroxisome)
   Genes: RHTO_03745 or RHTO_04363
   Note: Included by getModelFromHomology

11. citrate synthase, peroxisomal, EC 2.3.3.16
   acetyl-CoA + H2O + oxaloacetate => citrate + CoA + H+  (peroxisome)
   Genes: RHTO_06406 or RHTO_06409
   Note: Included by getModelFromHomology

12. pyruvate carboxylase, EC 6.4.1.1
   ATP + bicarbonate + pyruvate => ADP + H+ + oxaloacetate + phosphate  (cytoplasm)
   Genes: RHTO_01350 or RHTO_01732 or RHTO_02628
   Note: Included by getModelFromHomology

13. pyruvate dehydrogenase, EC 1.2.4.1, 1.8.1.4, 2.3.1.12
   CoA + NAD + pyruvate => acetyl-CoA + CO2 + NADH  (mitochondrion)
   Genes: (RHTO_07250 and RHTO_01852 and RHTO_07893 and RHTO_01754 and RHTO_03543) or RHTO_03059
   Note: Included by getModelFromHomology

14. citrate synthase, EC 2.3.3.1
   acetyl-CoA + H2O + oxaloacetate => citrate + CoA + H+  (mitochondrion)
   Genes: RHTO_06406 or RHTO_06409
   Note: Included by getModelFromHomology

15. citrate to cis-aconitate(3-), EC 4.2.1.3
   citrate <=> cis-aconitate + H2O  (mitochondrion)
   Genes: RHTO_00539 or RHTO_08030
   Note: Included by getModelFromHomology

16. cis-aconitate(3-) to isocitrate, EC 4.2.1.3
   cis-aconitate + H2O <=> isocitrate  (mitochondrion)
   Genes: RHTO_00539 or RHTO_08030
   Note: Included by getModelFromHomology

17. isocitrate dehydrogenase (NAD+), EC 1.1.1.41
   isocitrate + NAD => 2-oxoglutarate + CO2 + NADH  (mitochondrion)
   Genes: RHTO_01289 or RHTO_01290 or RHTO_06717
   Note: Included by getModelFromHomology

18. oxoglutarate dehydrogenase (lipoamide), EC 1.2.4.2, 1.8.1.4, 2.3.1.61
   2-oxoglutarate + H+ + lipoamide => CO2 + S(8)-succinyldihydrolipoamide  (mitochondrion)
   Genes: (RHTO_02312 and RHTO_07893 and RHTO_04225) or (RHTO_02312 and RHTO_07893 and RHTO_07860) or RHTO_07860
   Note: Included by getModelFromHomology

19. oxoglutarate dehydrogenase (dihydrolipoamide S-succinyltransferase), EC 1.2.4.2, 1.8.1.4, 2.3.1.61
   CoA + S(8)-succinyldihydrolipoamide => dihydrolipoamide + succinyl-CoA  (mitochondrion)
   Genes: (RHTO_02312 and RHTO_07893 and RHTO_04225) or (RHTO_02312 and RHTO_07893 and RHTO_07860) or RHTO_07860
   Note: Included by getModelFromHomology

20. glycine-cleavage complex (lipoamide), EC 1.2.4.2, 1.4.4.2, 1.8.1.4, 2.1.2.10, 2.3.1.61
   dihydrolipoamide + NAD => H+ + lipoamide + NADH  (mitochondrion)
   Genes: (RHTO_02312 and RHTO_07893 and RHTO_04225) or (RHTO_02312 and RHTO_07893 and RHTO_07860) or (RHTO_02808 and RHTO_01709 and RHTO_07893 and RHTO_06925) or RHTO_07860
   Note: Included by getModelFromHomology

21. glycine-cleavage complex (lipoamide), EC 1.4.4.2, 1.8.1.4, 2.1.2.10
   H+ + L-glycine + lipoamide => CO2 + S(8)-aminomethyldihydrolipoamide  (mitochondrion)
   Genes: RHTO_02808 and RHTO_01709 and RHTO_07893 and RHTO_06925
   Note: Included by getModelFromHomology

22. glycine-cleavage system (lipoamide), EC 1.4.4.2, 1.8.1.4, 2.1.2.10
   S(8)-aminomethyldihydrolipoamide + THF => 5,10-methylenetetrahydrofolate + ammonium + dihydrolipoamide  (mitochondrion)
   Genes: RHTO_02808 and RHTO_01709 and RHTO_07893 and RHTO_06925
   Note: Included by getModelFromHomology

23. succinate-CoA ligase (ADP-forming), EC 6.2.1.5
   ADP + phosphate + succinyl-CoA => ATP + CoA + succinate  (mitochondrion)
   Genes: RHTO_05264 and RHTO_01205
   Note: Included by getModelFromHomology

24. succinate dehydrogenase (ubiquinone-6), EC 1.3.5.1
   succinate + ubiquinone-6 <=> fumarate + ubiquinol-6  (mitochondrion)
   Genes: RHTO_00723 and RHTO_05714 and RHTO_00534 and RHTO_06068
   Note: Included by getModelFromHomology

25. fumarase, EC 4.2.1.2
   fumarate + H2O <=> (S)-malate  (mitochondrion)
   Genes: RHTO_05746
   Note: Included by getModelFromHomology

26. malate dehydrogenase, EC 1.1.1.37
   (S)-malate + NAD <=> H+ + NADH + oxaloacetate  (mitochondrion)
   Genes: RHTO_03745 or RHTO_04363
   Note: Included by getModelFromHomology

27. 2-methylcitrate synthase, EC 2.3.3.1
   H2O + oxaloacetate + propionyl-CoA => 2-methylcitrate + CoA + H+  (mitochondrion)
   Genes: RHTO_06406 or RHTO_06409
   Note: Included by getModelFromHomology

28. isocitrate dehydrogenase, EC 1.1.1.42
   isocitrate + NADP(+) => 2-oxoglutarate + CO2 + NADPH  (mitochondrion)
   Genes: RHTO_04315
   Note: Included by getModelFromHomology

29. tetrahydrofolate aminomethyltransferase, EC 1.4.4.2, 1.8.1.4, 2.1.2.10
   5,10-methenyl-THF + H2O => 5-formyltetrahydrofolic acid + H+  (mitochondrion)
   Genes: RHTO_02808 and RHTO_01709 and RHTO_07893 and RHTO_06925
   Note: Included by getModelFromHomology

30. ATP-citrate lyase, EC 2.3.3.8
   ATP + citrate + CoA => acetyl-CoA + ADP + oxaloacetate + phosphate  (cytoplasm)
   Genes: RHTO_03915 and RHTO_03915
   Note: Included by getModelFromHomology

31. glycine-cleavage complex (lipoylprotein), EC 1.4.4.2, 1.8.1.4, 2.1.2.10
   H+ + L-glycine + lipoylprotein => CO2 + S(8)-aminomethyldihydrolipoylprotein  (mitochondrion)
   Genes: RHTO_02808 and RHTO_01709 and RHTO_07893 and RHTO_06925
   Note: Included by getModelFromHomology

32. glycine-cleavage complex (lipoylprotein), EC 1.4.4.2, 1.8.1.4, 2.1.2.10
   S(8)-aminomethyldihydrolipoylprotein + THF => 5,10-methylenetetrahydrofolate + ammonium + dihydrolipoylprotein  (mitochondrion)
   Genes: RHTO_02808 and RHTO_01709 and RHTO_07893 and RHTO_06925
   Note: Included by getModelFromHomology

33. glycine-cleavage complex (lipoylprotein), EC 1.4.4.2, 1.8.1.4, 2.1.2.10
   dihydrolipoylprotein + NAD => H+ + lipoylprotein + NADH  (mitochondrion)
   Genes: RHTO_02808 and RHTO_01709 and RHTO_07893 and RHTO_06925
   Note: Included by getModelFromHomology

Subsystem: Citrate cycle (TCA cycle)